Organism: Kribbella solani. Proteins placed by automatic annotation (unreviewed entries).

Sub-pathway: 2,5-dioxopentanoate from D-glucarate
Step 2 of 2: 5-dehydro-4-deoxyglucarate dehydratase (EC 4.2.1.41). Genes: HDA44_000159 (A0A841DMV4)
  5-dehydro-4-deoxy-D-glucarate + H(+) = 2,5-dioxopentanoate + CO2 + H2O [RHEA:24608]

Pathway: D-glucarate degradation (carbohydrate acid metabolism) in Kribbella solani.
